Taurine and hypotaurine metabolism - Actinobacillus equuli subsp. equuli
KEGG pathway aeu00430
Organism: Actinobacillus equuli subsp. equuli (Prokaryotes > Bacteria > other Gammaproteobacteria > Actinobacillus)
Projected from a reference pathway through KEGG orthologs, so not all of it need apply to this organism.
Class: Metabolism > Metabolism of other amino acids

## Phosphate acetyltransferase-acetate kinase pathway, acetyl-CoA => acetate (module M00579, complete in this genome)
Step 1: Acetyl-CoA <=> Acetyl phosphate. Acetyl-CoA + Orthophosphate <=> CoA + Acetyl phosphate (R00230, EC 2.3.1.8). Catalysed by phosphate acetyltransferase: ACEE_03925.
Step 2: Acetyl phosphate <=> Acetate. ATP + Acetate <=> ADP + Acetyl phosphate (R00315, EC 2.7.2.1). Catalysed by acetate kinase: ACEE_03920.

## Further reactions
  L-Alanine <=> Pyruvate. L-Alanine + NAD+ + H2O <=> Pyruvate + Ammonia + NADH + H+ (R00396, EC 1.4.1.1). Catalysed by alanine dehydrogenase: ACEE_10370.

## Modules complete in this genome
  Phosphate acetyltransferase-acetate kinase pathway, acetyl-CoA => acetate (M00579)
